# Lysine biosynthesis - Cohnella cholangitidis
KEGG pathway cchl00300
Organism: Cohnella cholangitidis (Prokaryotes > Bacteria > Bacilli > Cohnella)
Genes are placed on KEGG's reference pathway by orthology. The organism may not use every step.
Only part of this genome's gene assignments is listed here.
Class: Metabolism > Amino acid metabolism

Reactions:
4-Phospho-L-aspartate => L-Aspartate 4-semialdehyde. L-Aspartate 4-semialdehyde + Orthophosphate + NADP+ <=> 4-Phospho-L-aspartate + NADPH + H+ (R02291, EC 1.2.1.11). Catalysed by aspartate-semialdehyde dehydrogenase: FPL14_02035.
L-Aspartate 4-semialdehyde => (2S,4S)-4-Hydroxy-2,3,4,5-tetrahydrodipicolinate. L-Aspartate 4-semialdehyde + Pyruvate <=> (2S,4S)-4-Hydroxy-2,3,4,5-tetrahydrodipicolinate + H2O (R10147, EC 4.3.3.7). Catalysed by 4-hydroxy-tetrahydrodipicolinate synthase: dapA (FPL14_02025).
meso-2,6-Diaminoheptanedioate => L-Lysine. meso-2,6-Diaminoheptanedioate <=> L-Lysine + CO2 (R00451, EC 4.1.1.20). Catalysed by diaminopimelate decarboxylase: lysA (FPL14_26520).
N-Succinyl-LL-2,6-diaminoheptanedioate => LL-2,6-Diaminoheptanedioate. N-Succinyl-LL-2,6-diaminoheptanedioate + H2O <=> Succinate + LL-2,6-Diaminoheptanedioate (R02734, EC 3.5.1.18). Catalysed by succinyl-diaminopimelate desuccinylase: pepV (FPL14_12345), pepV (FPL14_18955).

Modules complete in this genome:
Lysine biosynthesis, DAP dehydrogenase pathway, aspartate => lysine (M00526)
Lysine biosynthesis, DAP aminotransferase pathway, aspartate => lysine (M00527)
